L-proline degradation into L-glutamate in Maritimibacter fusiformis

Class: Amino-acid degradation. Proteins placed by automatic annotation (unreviewed entries).

Sub-pathway: L-glutamate from L-proline
Step 2 of 2: L-glutamate gamma-semialdehyde dehydrogenase (EC 1.2.1.88); proline dehydrogenase (EC 1.5.5.2). Genes: putA (FVF75_06405, A0A5D0RL41)
  L-glutamate 5-semialdehyde + NAD(+) + H2O = L-glutamate + NADH + 2 H(+) [RHEA:30235]
  L-proline + a quinone = (S)-1-pyrroline-5-carboxylate + a quinol + H(+) [RHEA:23784]
